Reactions with no subsystem in Marinomonas ushuaiensis DSM 15871
Subsystem of EMBL GEMs Marinomonas ushuaiensis DSM 15871, a genome-scale metabolic model of Marinomonas ushuaiensis DSM 15871. It holds 15 reactions and 10 genes.

1. Alcohol dehydrogenase (propanol), EC 1.1.1.202
   NAD+ + 1-Propanol <-> H+ + NADH + Propanal  (cytosol)
   Genes: WP_036162803.1

2. Alcohol dehydrogenase (butanol) NADP depnedent, EC 1.1.1, 1.1.1.-, 1.1.1.1
   NADP+ + Butanol -> Butanal + H+ + NADPH  (cytosol)
   Genes: WP_036163793.1

3. CYSS2, EC 2.5.1.47
   O-Acetyl-L-serine + Thiosulfate -> Acetate + S-Sulfo-L-cysteine  (cytosol)
   Genes: WP_051436196.1

4. NAD(P)H-flavin oxidoreductase, EC 1.5.1.39
   Reduced FMN + NADP+ -> FMN + H+ + NADPH  (cytosol)
   Genes: WP_036160676.1

5. Glutaredoxin reductase, EC 1.8.4.2
   Glutaredoxin (oxidized) + 2 Reduced glutathione -> Glutaredoxin (reduced) + Oxidized glutathione  (cytosol)
   Genes: WP_036158640.1 or WP_036161151.1

6. Acetohydroxy acid isomeroreductase, EC 1.1.1.86
   (S)-2-Acetolactate + H+ + NADPH -> (R)-2,3-Dihydroxy-3-methylbutanoate + NADP+  (cytosol)
   Genes: WP_036162739.1

7. 3-ketoacyl-CoA thiolase, EC 2.3.1.9
   3-Oxohexanoyl-CoA + CoA -> Acetyl-CoA + Butanoyl-CoA  (cytosol)
   Genes: WP_036162379.1

8. 3-ketoacyl-CoA thiolase, EC 2.3.1.9
   3-Oxooctanoyl-CoA + CoA -> Acetyl-CoA + Hexanoyl-CoA (n-C6:0CoA)  (cytosol)
   Genes: WP_036162379.1

9. 3-ketoacyl-CoA thiolase, EC 2.3.1.9
   3-Oxodecanoyl-CoA + CoA -> Acetyl-CoA + Octanoyl-CoA (n-C8:0CoA)  (cytosol)
   Genes: WP_036162379.1

10. 3-ketoacyl-CoA thiolase, EC 2.3.1.9
   3-Oxododecanoyl-CoA + CoA -> Acetyl-CoA + Decanoyl-CoA (n-C10:0CoA)  (cytosol)
   Genes: WP_036162379.1

11. 3-ketoacyl-CoA thiolase, EC 2.3.1.9
   3-Oxotetradecanoyl-CoA + CoA -> Acetyl-CoA + Dodecanoyl-CoA (n-C12:0CoA)  (cytosol)
   Genes: WP_036162379.1

12. 3-ketoacyl-CoA thiolase, EC 2.3.1.9
   3-Oxohexadecanoyl-CoA + CoA -> Acetyl-CoA + Tetradecanoyl-CoA (n-C14:0CoA)  (cytosol)
   Genes: WP_036162379.1

13. Phosphoglycerate mutase, EC 5.4.2.12
   3-Phospho-D-glycerate <-> D-Glycerate 2-phosphate  (cytosol)
   Genes: WP_084035507.1

14. Succinyldiaminopimelate transaminase, EC 2.6.1.17
   L-Glutamate + N-Succinyl-2-L-amino-6-oxoheptanedioate -> 2-Oxoglutarate + N-Succinyl-LL-2,6-diaminoheptanedioate  (cytosol)
   Genes: WP_036161581.1

15. Biomass reaction
   0.000215957 10-Formyltetrahydrofolate + 0.497466 L-Alanine + 0.000215957 S-Adenosyl-L-methionine + 0.286451 L-Arginine + 0.233442 L-Asparagine + 0.233442 L-Aspartate + 52.4155 ATP + 0.00504062 Calcium + 0.00504062 Chloride + 0.000557809 CoA + 9.68419e-05 Co2+ + 0.129292 CTP + 0.000686609 Cu2+ + 0.0886878 L-Cysteine + 0.0253397 DATP + 0.0261638 DCTP + 0.0261638 DGTP + 0.0253397 DTTP + 0.000215957 FAD + 0.00650293 Fe2+ + 0.00756142 Fe3+ + 0.254849 L-Glutamine + 0.254849 L-Glutamate + 0.59329 Glycine + 0.208303 GTP + 47.0666 H2O + 0.0917461 L-Histidine + 0.281354 L-Isoleucine + 0.189029 Potassium + 0.436303 L-Leucine + 0.332324 L-Lysine + 0.148832 L-Methionine + 0.00840103 Magnesium + 0.000215957 5,10-Methylenetetrahydrofolate + 0.000669178 Mn2+ + 9.68419e-05 Menaquinol 8 + 0.00177318 NAD+ + 0.000432883 NADP+ + 0.179414 L-Phenylalanine + 0.214074 L-Proline + 0.000215957 Pyridoxal 5'-phosphate + 0.000215957 Riboflavin + 0.208977 L-Serine + 0.004201 Sulfate + 0.000215957 5,6,7,8-Tetrahydrofolate + 0.000215957 Thiamine diphosphate + 0.245675 L-Threonine + 0.0550478 L-Tryptophan + 0.133541 L-Tyrosine + 0.0968419 Undecaprenyl-diphospho-N-acetylmuramoyl-(N-acetylglucosamine)-L-ala-D-glu-meso-2,6-diaminopimeloyl-D-ala-D-ala + 0.139553 UTP + 0.409798 L-Valine + 0.000330231 Zinc -> 52.2462 ADP + 52.2462 H+ + 52.242 Phosphate + 0.749462 Diphosphate  (cytosol)

Genes: WP_036162803.1, WP_036163793.1, WP_051436196.1, WP_036160676.1, WP_036158640.1, WP_036161151.1, WP_036162739.1, WP_036162379.1, WP_084035507.1, WP_036161581.1